Pentose phosphate pathway in Aliamphritea ceti KCTC 42154

Genome GCF_024347215.1 (Gammaproteobacteria); 4 of 8 orthologous groups present.

- Rpe, Ribulose-5-phosphate 3-epimerase (COG0036; EC 5.1.3.1): OCU49_RS04520 (WP_261843791.1, 222 aa)
  D-ribulose 5-phosphate = D-xylulose 5-phosphate
- RpiA, Ribose 5-phosphate isomerase A (COG0120; EC 5.3.1.6): OCU49_RS22370 (WP_261842730.1, 223 aa)
  aldehydo-D-ribose 5-phosphate = D-ribulose 5-phosphate
- TktA, Transketolase (COG0021; EC 2.2.1.1): OCU49_RS22015 (WP_261842659.1, 664 aa)
  D-sedoheptulose 7-phosphate + D-glyceraldehyde 3-phosphate = aldehydo-D-ribose 5-phosphate + D-xylulose 5-phosphate
- TalB, Transaldolase (COG0176; EC 2.2.1.2): OCU49_RS08260 (WP_261844504.1, 320 aa)
  D-sedoheptulose 7-phosphate + D-glyceraldehyde 3-phosphate = D-erythrose 4-phosphate + beta-D-fructose 6-phosphate
Not found in this genome: Zwf (COG0364), Pgl (COG0363), Gnd (COG0362), RpiB (COG0698)
